# Tnks2
Organism: Mus musculus (translated from human by orthology)
Identifier: Q3UES3
Protein name: Poly [ADP-ribose] polymerase tankyrase-2

Regulation collected from pathway and interaction resources:
Rnf146 (E3 ubiquitin-protein ligase RNF146) inhibits Tnks2 [ACSN, SIGNOR; PMID 19759537, 21478859, 21799911, 22274711]
Foxp3 (Forkhead box protein P3) regulates transcription of Tnks2 [HTRIdb; PMID 20554955]
Binding partners, no direction known: Arpin [DIP, HINT, IntAct; PMID 26774128]; Babam1 [ELM, HINT, IntAct, LMPID, Lit-BM-17; PMID 22153077, 33961781, 26186194]; Disc1 [ELM, IntAct, LMPID; PMID 22153077, 31413325]; Fat4 [ELM, LMPID; PMID 22153077]; Fnbp1 [ELM, LMPID; PMID 14596906, 22153077]; Grb14 [HPRD, Lit-BM-17; PMID 11278563]; Hif1an [HINT, InnateDB, IntAct, Lit-BM-17; PMID 21251231, 26972000, 33961781, 34759269, 24145445]; Hoxb2 [HINT, IntAct; PMID 12080061, 35016035, 22153077]; Lnpep [ELM, HINT, HPRD, IntAct, LMPID, Lit-BM-17; PMID 12080061, 22153077, 10988299, 11802774]; Mcl1 [ELM, HINT, LMPID; PMID 22153077]; Numa1 [ELM, IntAct, LMPID; PMID 12080061, 22153077]; Rad54l [ELM, LMPID, Lit-BM-17; PMID 22153077]; Sh3bp2 [BioGRID, ELM, HINT, IntAct, LMPID, Lit-BM-17; PMID 22153077, 22153076]; Strn [ELM, LMPID, Lit-BM-17; PMID 22153077]; Tnks1bp1 [ELM, HINT, HPRD, IntAct, LMPID, Lit-BM-17; PMID 12080061, 11854288, 22153077]